Organism: Methanothermobacter marburgensis str. Marburg. Proteins placed by automatic annotation (unreviewed entries).

Sub-pathway: (S)-dihydroorotate from bicarbonate
Step 1 of 3: carbamoyl-phosphate synthase (glutamine-hydrolyzing) (EC 6.3.5.5); glutaminase (EC 3.5.1.2). Genes: carA (MTBMA_c13800, D9PXL9)
  hydrogencarbonate + L-glutamine + 2 ATP + H2O = carbamoyl phosphate + L-glutamate + 2 ADP + phosphate + 2 H(+) [RHEA:18633]
  L-glutamine + H2O = L-glutamate + NH4(+) [RHEA:15889]
Step 1 of 3: carbamoyl-phosphate synthase (glutamine-hydrolyzing) (EC 6.3.5.5); carbamoyl-phosphate synthase (ammonia) (EC 6.3.4.16). Genes: carB (MTBMA_c13790, D9PXL8)
  hydrogencarbonate + L-glutamine + 2 ATP + H2O = carbamoyl phosphate + L-glutamate + 2 ADP + phosphate + 2 H(+) [RHEA:18633]
  hydrogencarbonate + NH4(+) + 2 ATP = carbamoyl phosphate + 2 ADP + phosphate + 2 H(+) [RHEA:18029]
Step 2 of 3: aspartate carbamoyltransferase (EC 2.1.3.2). Genes: pyrB (MTBMA_c00020, D9PYR9)
  carbamoyl phosphate + L-aspartate = N-carbamoyl-L-aspartate + phosphate + H(+) [RHEA:20013]
Step 3 of 3: dihydroorotase (EC 3.5.2.3). Genes: pyrC (MTBMA_c15100, D9PXZ1)
  (S)-dihydroorotate + H2O = N-carbamoyl-L-aspartate + H(+) [RHEA:24296]

Sub-pathway: UMP from orotate
Step 1 of 2: orotate phosphoribosyltransferase (EC 2.4.2.10). Genes: pyrE (MTBMA_c04300, D9PUY4)
  orotidine 5'-phosphate + diphosphate = orotate + 5-phospho-alpha-D-ribose 1-diphosphate [RHEA:10380]
Step 2 of 2: orotidine-5'-phosphate decarboxylase (EC 4.1.1.23). Genes: pyrF (MTBMA_c05790, D9PVC6)
  orotidine 5'-phosphate + H(+) = UMP + CO2 [RHEA:11596]

Not placed at a step:
Member. Genes: pyrD (MTBMA_c15980, D9PY79)
  (S)-dihydroorotate + A = orotate + AH2 [RHEA:18073]
Other members. Genes: pyrK (MTBMA_c15970, D9PY78)

Pathway: UMP biosynthesis via de novo pathway (pyrimidine metabolism) in Methanothermobacter marburgensis str. Marburg.
